# Oxidative phosphorylation - Antennarius striatus (striated frogfish)
KEGG pathway astr00190
Organism: Antennarius striatus (striated frogfish) (Eukaryotes > Animals > Fishes > other Teleostei)
Derived from the reference map by orthology, which does not show that the pathway is active here.
Class: Metabolism > Energy metabolism

[Reactions]
  Succinate + Quinone => Fumarate + Hydroquinone. Quinone + Succinate <=> Hydroquinone + Fumarate (R02164, EC 1.3.5.1). Catalysed by succinate dehydrogenase (ubiquinone) flavoprotein subunit: sdha (137601220); succinate dehydrogenase (ubiquinone) iron-sulfur subunit: sdhb (137595273), 137608430; succinate dehydrogenase (ubiquinone) cytochrome b560 subunit: sdhc (137612272); succinate dehydrogenase (ubiquinone) membrane anchor subunit: sdhdb (137597199).
  Ubiquinone + NADH + H+ => Ubiquinol + NAD+. Ubiquinone + NADH + H+ + 4 H+ <=> Ubiquinol + NAD+ + 4 H+ (R11945, EC 7.1.1.2). Catalysed by NADH dehydrogenase (ubiquinone) Fe-S protein 1: 137591378, 137604803; NADH dehydrogenase (ubiquinone) Fe-S protein 2: ndufs2 (137590821); NADH dehydrogenase (ubiquinone) Fe-S protein 3: ndufs3 (137596845); NADH dehydrogenase (ubiquinone) Fe-S protein 7: ndufs7 (137599329); NADH dehydrogenase (ubiquinone) Fe-S protein 8: ndufs8a (137599964), ndufs8b (137603106); NADH dehydrogenase (ubiquinone) flavoprotein 1: ndufv1 (137607823); NADH dehydrogenase (ubiquinone) flavoprotein 2: ndufv2 (137612022).
  Ubiquinone + Succinate <=> Ubiquinol + Fumarate (R13223, EC 1.3.5.1). Catalysed by succinate dehydrogenase (ubiquinone) flavoprotein subunit: sdha; succinate dehydrogenase (ubiquinone) iron-sulfur subunit: sdhb, 137608430.

[Other genes on the map]
  137593693: cytochrome b-c1 complex subunit Rieske, mitochondrial-like [K00411; EC 7.1.1.8]
  uqcrfs1 (137594864): (RefSeq) cytochrome b-c1 complex subunit Rieske, mitochondrial [K00411; EC 7.1.1.8]
  cyc1 (137612276): ubiquinol-cytochrome c reductase cytochrome c1 subunit [K00413]
  uqcrc1 (137595258): (RefSeq) cytochrome b-c1 complex subunit 1, mitochondrial [K00414]
  uqcrc2b (137588317): (RefSeq) cytochrome b-c1 complex subunit 2, mitochondrial [K00415]
  uqcrc2a (137609322): (RefSeq) ubiquinol-cytochrome c reductase core protein 2a isoform X1 [K00415]
  uqcrh (137599174): ubiquinol-cytochrome c reductase subunit 6 [K00416]
  137612510: ubiquinol-cytochrome c reductase subunit 6 [K00416]
  uqcrb (137607338): cytochrome b-c1 complex subunit 7 [K00417]
  uqcrq (137602903): ubiquinol-cytochrome c reductase subunit 8 [K00418]
  uqcr10 (137608279): ubiquinol-cytochrome c reductase subunit 9 [K00419]
  ppa1a (137588537): (RefSeq) inorganic pyrophosphatase 2, mitochondrial isoform X1 [K01507; EC 3.6.1.1]
  ppa2 (137599639): (RefSeq) inorganic pyrophosphatase 2, mitochondrial isoform X1 [K01507; EC 3.6.1.1]
  ppa1b (137603299): (RefSeq) inorganic pyrophosphatase isoform X1 [K01507; EC 3.6.1.1]
  137601982: potassium-transporting ATPase alpha chain 1 [K01542; EC 7.2.2.19]
  137605691: potassium-transporting ATPase subunit beta-like [K01543; EC 7.2.2.19]
  137592023: F-type H+-transporting ATPase subunit a [K02126]
  atp5pb (137602172): F-type H+-transporting ATPase subunit b [K02127]
  137594174: F-type H+-transporting ATPase subunit c [K02128]
  atp5mc3a (137604916): F-type H+-transporting ATPase subunit c [K02128]
  atp5mc1 (137609397): F-type H+-transporting ATPase subunit c [K02128]
  atp5mf (137610029): F-type H+-transporting ATPase subunit f [K02130]
  atp5pf (137591523): F-type H+-transporting ATPase subunit 6 [K02131]
  137592320: F-type H+-transporting ATPase subunit alpha [K02132]
  atp5f1a (137608285): F-type H+-transporting ATPase subunit alpha [K02132]
  atp5f1b (137591467): (RefSeq) ATP synthase subunit beta, mitochondrial [K02133; EC 7.1.2.2]
  137605007: ATP synthase subunit beta, mitochondrial-like [K02133; EC 7.1.2.2]
  atp5f1d (137598870): F-type H+-transporting ATPase subunit delta [K02134]
  atp5f1e (137612644): F-type H+-transporting ATPase subunit epsilon [K02135]
  atp5f1c (137589321): F-type H+-transporting ATPase subunit gamma [K02136]
  atp5po (137602832): F-type H+-transporting ATPase subunit O [K02137]
  atp5pd (137600371): F-type H+-transporting ATPase subunit d [K02138]
  atp5mg (137605657): F-type H+-transporting ATPase subunit g [K02140]
  atp6v1h (137612730): V-type H+-transporting ATPase subunit H [K02144]
  137606049: V-type proton ATPase catalytic subunit A [K02145; EC 7.1.2.2]
  atp6v1ab (137614182): (RefSeq) V-type proton ATPase catalytic subunit A [K02145; EC 7.1.2.2]
  atp6v0d1 (137592375): V-type H+-transporting ATPase subunit d [K02146]
  atp6v1b2a (137603479): V-type H+-transporting ATPase subunit B [K02147]
  atp6v1b2b (137608743): V-type H+-transporting ATPase subunit B [K02147]
  137601148: V-type H+-transporting ATPase subunit C [K02148]
  atp6v1c1b (137607289): V-type H+-transporting ATPase subunit C [K02148]
  137610958: V-type H+-transporting ATPase subunit C [K02148]
  atp6v1d (137613072): V-type H+-transporting ATPase subunit D [K02149]
  atp6v1e1b (137589310): V-type H+-transporting ATPase subunit E [K02150]
  atp6v1e1a (137593662): V-type H+-transporting ATPase subunit E [K02150]
  atp6v1f (137589199): V-type H+-transporting ATPase subunit F [K02151]
  atp6v1g1 (137608530): V-type H+-transporting ATPase subunit G [K02152]
  atp6v0e2 (137600297): V-type H+-transporting ATPase subunit e [K02153]
  atp6v0e1 (137602713): V-type H+-transporting ATPase subunit e [K02153]
  137588720: V-type H+-transporting ATPase subunit a [K02154]
  atp6v0a2b (137592361): V-type H+-transporting ATPase subunit a [K02154]
  tcirg1b (137602301): V-type H+-transporting ATPase subunit a [K02154]
  atp6v0a2a (137608181): V-type H+-transporting ATPase subunit a [K02154]
  atp6v0a1a (137609265): V-type H+-transporting ATPase subunit a [K02154]
  atp6v0cb (137588289): V-type H+-transporting ATPase 16kDa proteolipid subunit [K02155]
  137609750: V-type H+-transporting ATPase 16kDa proteolipid subunit [K02155]
  cox10 (137588435): (RefSeq) protoheme IX farnesyltransferase, mitochondrial [K02257; EC 2.5.1.141]
  cox11 (137588053): cytochrome c oxidase assembly protein subunit 11 [K02258]
  cox15 (137603835): (RefSeq) heme A synthase COX15 [K02259; EC 1.17.99.9]
  cox4i1 (137601082): cytochrome c oxidase subunit 4 [K02263]
  cox4i2 (137603500): cytochrome c oxidase subunit 4 [K02263]
  cox5aa (137593860): cytochrome c oxidase subunit 5a [K02264]
  cox5ab (137596730): cytochrome c oxidase subunit 5a [K02264]
  cox6a1 (137592694): cytochrome c oxidase subunit 6a [K02266]
  cox6a2 (137609668): cytochrome c oxidase subunit 6a [K02266]
  cox6b1 (137588074): cytochrome c oxidase subunit 6b [K02267]
  cox6b2 (137601623): cytochrome c oxidase subunit 6b [K02267]
  cox6c (137595937): cytochrome c oxidase subunit 6c [K02268]
  cox7a2l (137588504): cytochrome c oxidase subunit 7a [K02270]
  cox7a1 (137597222): cytochrome c oxidase subunit 7a [K02270]
  137604064: cytochrome c oxidase subunit 7a [K02270]
  cox7a2b (137613107): cytochrome c oxidase subunit 7a [K02270]
  cox7b (137606481): cytochrome c oxidase subunit 7b [K02271]
  cox8a (137611031): cytochrome c oxidase subunit 8 [K02273]
  atp6v0b (137612083): V-type H+-transporting ATPase 21kDa proteolipid subunit [K03661]
  atp6ap1b (137608194): V-type H+-transporting ATPase S1 subunit [K03662]
  atp6ap1a (137608293): V-type H+-transporting ATPase S1 subunit [K03662]
  ndufs4 (137592396): NADH dehydrogenase (ubiquinone) Fe-S protein 4 [K03937]
  ndufs6 (137607436): NADH dehydrogenase (ubiquinone) Fe-S protein 6 [K03939]
  ndufa1 (137603055): NADH dehydrogenase (ubiquinone) 1 alpha subcomplex subunit 1 [K03945]
  ndufa2 (137606522): NADH dehydrogenase (ubiquinone) 1 alpha subcomplex subunit 2 [K03946]
  ndufa3 (137602176): NADH dehydrogenase (ubiquinone) 1 alpha subcomplex subunit 3 [K03947]
  coxfa4b (137588541): NADH dehydrogenase (ubiquinone) 1 alpha subcomplex subunit 4 [K03948]
  coxfa4a (137610373): NADH dehydrogenase (ubiquinone) 1 alpha subcomplex subunit 4 [K03948]
  ndufa4l2a (137610858): NADH dehydrogenase (ubiquinone) 1 alpha subcomplex subunit 4 [K03948]
  ndufa5 (137589270): NADH dehydrogenase (ubiquinone) 1 alpha subcomplex subunit 5 [K03949]
  ndufa6 (137609957): NADH dehydrogenase (ubiquinone) 1 alpha subcomplex subunit 6 [K03950]
  ndufa7 (137599228): NADH dehydrogenase (ubiquinone) 1 alpha subcomplex subunit 7 [K03951]
  ndufa8 (137608577): NADH dehydrogenase (ubiquinone) 1 alpha subcomplex subunit 8 [K03952]
  ndufa9a (137593913): NADH dehydrogenase (ubiquinone) 1 alpha subcomplex subunit 9 [K03953]
  ndufa10 (137604919): NADH dehydrogenase (ubiquinone) 1 alpha subcomplex subunit 10 [K03954]
  ndufab1b (137609916): NADH dehydrogenase (ubiquinone) 1 alpha/beta subcomplex 1, acyl-carrier protein [K03955]
  ndufa11 (137598915): NADH dehydrogenase (ubiquinone) 1 alpha subcomplex subunit 11 [K03956]
  137613206: NADH dehydrogenase (ubiquinone) 1 beta subcomplex subunit 1 [K03957]
  ndufb2 (137595530): NADH dehydrogenase (ubiquinone) 1 beta subcomplex subunit 2 [K03958]
  ndufb3 (137612568): NADH dehydrogenase (ubiquinone) 1 beta subcomplex subunit 3 [K03959]
  ndufb4 (137587943): NADH dehydrogenase (ubiquinone) 1 beta subcomplex subunit 4 [K03960]
  ndufb5 (137599125): NADH dehydrogenase (ubiquinone) 1 beta subcomplex subunit 5 [K03961]
  ndufb6 (137600103): NADH dehydrogenase (ubiquinone) 1 beta subcomplex subunit 6 [K03962]
  ndufb7 (137600448): NADH dehydrogenase (ubiquinone) 1 beta subcomplex subunit 7 [K03963]
  ndufb8 (137588572): NADH dehydrogenase (ubiquinone) 1 beta subcomplex subunit 8 [K03964]
  ndufb9 (137607751): NADH dehydrogenase (ubiquinone) 1 beta subcomplex subunit 9 [K03965]
  ndufb10 (137610157): NADH dehydrogenase (ubiquinone) 1 beta subcomplex subunit 10 [K03966]
  ndufc1 (137602978): NADH dehydrogenase (ubiquinone) 1 subunit C1 [K03967]
  ndufc2 (137596899): NADH dehydrogenase (ubiquinone) 1 subunit C2 [K03968]
  cycsa (137607520): cytochrome c iso-1/iso-2 [K08738]
  ndufb11 (137602074): NADH dehydrogenase (ubiquinone) 1 beta subcomplex subunit 11 [K11351]
  ndufa12 (137589428): NADH dehydrogenase (ubiquinone) 1 alpha subcomplex subunit 12 [K11352]
  ndufa13 (137611939): NADH dehydrogenase (ubiquinone) 1 alpha subcomplex subunit 13 [K11353]
  lhpp (137588358): (RefSeq) phospholysine phosphohistidine inorganic pyrophosphate phosphatase [K11725; EC 3.6.1.1, 3.1.3.-]

[Modules complete in this genome]
  NADH dehydrogenase (ubiquinone) 1 alpha subcomplex (M00146)
  NADH dehydrogenase (ubiquinone) 1 beta subcomplex (M00147)
  Succinate dehydrogenase (ubiquinone) (M00148)
  V-type ATPase, eukaryotes (M00160)
